A KEGG organism pathway
Organism: Adhaeribacter swui (Prokaryotes > Bacteria > Bacteroidota > Adhaeribacter)
Projected from a reference pathway through KEGG orthologs, so not all of it need apply to this organism.

Reaction sequence 1
1. alpha-D-Glucose => alpha-D-Glucose 6-phosphate. ATP + alpha-D-Glucose <=> ADP + alpha-D-Glucose 6-phosphate (R01786, EC 2.7.1.2). Catalysed by glucokinase: HUW51_17940. Alternatively: Polyphosphate + alpha-D-Glucose <=> Polyphosphate + alpha-D-Glucose 6-phosphate (R02189, EC 2.7.1.63). Catalysed by polyphosphate glucokinase: HUW51_17305.
2. alpha-D-Glucose 6-phosphate <=> D-Glucose 1-phosphate. D-Glucose 1-phosphate <=> alpha-D-Glucose 6-phosphate (R00959, EC 5.4.2.2). Catalysed by phosphoglucomutase: HUW51_24075.
3. D-Glucose 1-phosphate <=> UDP-glucose. UTP + D-Glucose 1-phosphate <=> Diphosphate + UDP-glucose (R00289, EC 2.7.7.9). Catalysed by UTP--glucose-1-phosphate uridylyltransferase: galU (HUW51_05130).

Reaction sequence 2
1. alpha-D-Galactose => alpha-D-Galactose 1-phosphate. ATP + alpha-D-Galactose <=> ADP + alpha-D-Galactose 1-phosphate (R01092, EC 2.7.1.6). Catalysed by galactokinase: HUW51_06915.
2. alpha-D-Galactose 1-phosphate <=> UDP-alpha-D-galactose. UDP-glucose + alpha-D-Galactose 1-phosphate <=> D-Glucose 1-phosphate + UDP-alpha-D-galactose (R00955, EC 2.7.7.12). Catalysed by UDPglucose--hexose-1-phosphate uridylyltransferase: HUW51_06910.

Reaction sequence 3
1. UDP-glucose => UDP-glucuronate. UDP-glucose + H2O + 2 NAD+ <=> UDP-glucuronate + 2 NADH + 2 H+ (R00286, EC 1.1.1.22). Catalysed by UDPglucose 6-dehydrogenase: HUW51_14130.
2. UDP-glucuronate <=> UDP-D-galacturonate (R01385, EC 5.1.3.6). Catalysed by UDP-glucuronate 4-epimerase: HUW51_20440.

Reaction sequence 4
1. UDP-glucose <=> UDP-alpha-D-galactose (R00291, EC 5.1.3.2). Catalysed by UDP-glucose 4-epimerase: HUW51_14410, galE (HUW51_22790).
2. UDP-alpha-D-galactose <=> UDP-alpha-D-galactofuranose (R00505, EC 5.4.99.9). Catalysed by UDP-galactopyranose mutase: glf (HUW51_03155).

Reaction sequence 5
1. D-Fructose 6-phosphate <=> D-Mannose 6-phosphate. D-Mannose 6-phosphate <=> D-Fructose 6-phosphate (R00772, EC 5.3.1.8). Catalysed by mannose-6-phosphate isomerase: HUW51_11950.
2. D-Mannose 6-phosphate <=> D-Mannose 1-phosphate (R01818, EC 5.4.2.8). Catalysed by phosphomannomutase: glmM (HUW51_11270).
3. D-Mannose 1-phosphate <=> GDP-mannose. GTP + D-Mannose 1-phosphate <=> Diphosphate + GDP-mannose (R00885, EC 2.7.7.13). Catalysed by mannose-1-phosphate guanylyltransferase: HUW51_22160.

Reaction sequence 6 (genes listed for only part of it)
1. D-Fructose 6-phosphate => D-Glucosamine 6-phosphate. L-Glutamine + D-Fructose 6-phosphate <=> L-Glutamate + D-Glucosamine 6-phosphate (R00768, EC 2.6.1.16). Catalysed by glutamine---fructose-6-phosphate transaminase (isomerizing): glmS (HUW51_07490).
2. D-Glucosamine 6-phosphate <=> alpha-D-Glucosamine 1-phosphate. Reaction R02060. No gene is listed for this step.
3. alpha-D-Glucosamine 1-phosphate => N-Acetyl-alpha-D-glucosamine 1-phosphate. Acetyl-CoA + alpha-D-Glucosamine 1-phosphate <=> CoA + N-Acetyl-alpha-D-glucosamine 1-phosphate (R05332, EC 2.3.1.157). Catalysed by bifunctional UDP-N-acetylglucosamine pyrophosphorylase / glucosamine-1-phosphate N-acetyltransferase: HUW51_02010.
4. N-Acetyl-alpha-D-glucosamine 1-phosphate => UDP-N-acetyl-alpha-D-glucosamine. UTP + N-Acetyl-alpha-D-glucosamine 1-phosphate <=> Diphosphate + UDP-N-acetyl-alpha-D-glucosamine (R00416, EC 2.7.7.23). Catalysed by bifunctional UDP-N-acetylglucosamine pyrophosphorylase / glucosamine-1-phosphate N-acetyltransferase: HUW51_02010.
5. UDP-N-acetyl-alpha-D-glucosamine => UDP-N-acetyl-3-(1-carboxyvinyl)-D-glucosamine. Phosphoenolpyruvate + UDP-N-acetyl-alpha-D-glucosamine <=> UDP-N-acetyl-3-(1-carboxyvinyl)-D-glucosamine + Orthophosphate (R00660, EC 2.5.1.7). Catalysed by UDP-N-acetylglucosamine 1-carboxyvinyltransferase: murA (HUW51_23935).
6. UDP-N-acetyl-3-(1-carboxyvinyl)-D-glucosamine => UDP-N-acetylmuramate. UDP-N-acetylmuramate + NAD+ <=> UDP-N-acetyl-3-(1-carboxyvinyl)-D-glucosamine + NADH + H+ (R03191, EC 1.3.1.98). Catalysed by UDP-N-acetylmuramate dehydrogenase: murB (HUW51_22940). Alternatively: UDP-N-acetylmuramate + NADP+ <=> UDP-N-acetyl-3-(1-carboxyvinyl)-D-glucosamine + NADPH + H+ (R03192, EC 1.3.1.98). Catalysed by UDP-N-acetylmuramate dehydrogenase: murB.

Further reactions
* 1,6-Anhydro-N-acetyl-beta-muramate => N-Acetylmuramic acid 6-phosphate. ATP + 1,6-Anhydro-N-acetyl-beta-muramate + H2O <=> ADP + N-Acetylmuramic acid 6-phosphate (R12755, EC 2.7.1.170). Catalysed by anhydro-N-acetylmuramic acid kinase: HUW51_04165.
* D-Glucosamine 6-phosphate => D-Fructose 6-phosphate. D-Glucosamine 6-phosphate + H2O <=> D-Fructose 6-phosphate + Ammonia (R00765, EC 3.5.99.6). Catalysed by glucosamine-6-phosphate deaminase: HUW51_05140, nagB (HUW51_05320), HUW51_12555, HUW51_12630.
* UDP-N-acetyl-alpha-D-glucosamine <=> UDP-N-acetyl-D-galactosamine (R00418, EC 5.1.3.7). Catalysed by UDP-N-acetylglucosamine/UDP-N-acetyl-alpha-D-glucosaminouronate 4-epimerase: HUW51_22800.
* UDP-N-acetyl-alpha-D-glucosamine <=> UDP-N-acetyl-D-mannosamine (R00420, EC 5.1.3.14). Catalysed by UDP-N-acetylglucosamine 2-epimerase (non-hydrolysing): wecB (HUW51_06100), wecB (HUW51_14215).
* Chitin => N-Acetyl-D-glucosamine. Chitin + H2O <=> N-Acetyl-D-glucosamine + Chitin (R01206, EC 3.2.1.14). Catalysed by chitinase: HUW51_08130.
* N-Acetyl-D-glucosamine <=> N-Acetyl-D-mannosamine (R01207, EC 5.1.3.8). Catalysed by N-acylglucosamine 2-epimerase: HUW51_05895.
* N-Acetyl-D-glucosamine 6-phosphate => D-Glucosamine 6-phosphate. N-Acetyl-D-glucosamine 6-phosphate + H2O <=> D-Glucosamine 6-phosphate + Acetate (R02059, EC 3.5.1.25). Catalysed by N-acetylglucosamine-6-phosphate deacetylase: nagA (HUW51_01785).
* Chitin => Chitobiose. Chitin + H2O <=> Chitobiose + Chitin (R02334, EC 3.2.1.14). Catalysed by chitinase: HUW51_08130.
* Chitobiose => N-Acetyl-D-glucosamine. Chitobiose + H2O <=> 2 N-Acetyl-D-glucosamine (R00022, EC 3.2.1.52). Catalysed by beta-N-acetylhexosaminidase: HUW51_07850, HUW51_14335; hexosaminidase: HUW51_04625, HUW51_05250, HUW51_05890, HUW51_09025, HUW51_09050, HUW51_11835.
* N-Acetylmuramic acid 6-phosphate <=> N-Acetyl-D-glucosamine 6-phosphate. (R)-Lactate + N-Acetyl-D-glucosamine 6-phosphate <=> N-Acetylmuramic acid 6-phosphate + H2O (R08555, EC 4.2.1.126). Catalysed by N-acetylmuramic acid 6-phosphate etherase: murQ (HUW51_11405).
* alpha-D-Glucose 6-phosphate <=> beta-D-Fructose 6-phosphate (R02740, EC 5.3.1.9). Catalysed by glucose-6-phosphate isomerase: pgi (HUW51_06690).
* alpha-D-Glucose 6-phosphate <=> D-Fructose 6-phosphate (R13199, EC 5.3.1.9). Catalysed by glucose-6-phosphate isomerase: pgi.
* D-Glucose 1-phosphate => dTDP-glucose. dTTP + D-Glucose 1-phosphate <=> Diphosphate + dTDP-glucose (R02328, EC 2.7.7.24). Catalysed by glucose-1-phosphate thymidylyltransferase: HUW51_02780, rfbA (HUW51_22805).
* 1,4-beta-D-Xylan => D-Xylose. D-Xylose + 1,4-beta-D-Xylan <=> 1,4-beta-D-Xylan + H2O (R01433, EC 3.2.1.37). Catalysed by xylan 1,4-beta-xylosidase: HUW51_16010, HUW51_19600, HUW51_19615, HUW51_21350.
* UDP-L-arabinose <=> UDP-L-arabinofuranose (R09009, EC 5.4.99.9). Catalysed by UDP-galactopyranose mutase: glf.
* Arabinan => L-Arabinose. Arabinan + H2O <=> Arabinan + L-Arabinose (R01762, EC 3.2.1.55). Catalysed by alpha-L-arabinofuranosidase: HUW51_23150.
* D-Fructose => D-Fructose 6-phosphate. ATP + D-Fructose <=> ADP + D-Fructose 6-phosphate (R00760, EC 2.7.1.4). Catalysed by fructokinase: HUW51_20480.

Compounds on the reference map, across all species
UDP-glucose; D-Glucose; UDP-N-acetyl-alpha-D-glucosamine; UDP-alpha-D-galactose; D-Fructose 6-phosphate; D-Fructose; GDP-mannose; D-Glucose 1-phosphate; CMP-N-acetylneuraminate; N-Acetyl-D-glucosamine; D-Mannose; UDP-glucuronate; D-Xylose; UDP-D-xylose; D-Glucuronate; UDP-N-acetyl-D-galactosamine; D-Arabinose; L-Arabinose; alpha-D-Glucose; N-Acetylneuraminate; D-Mannose 6-phosphate; GDP-L-fucose; D-Glucosamine; D-Galacturonate; D-Glucosamine 6-phosphate; N-Acetyl-D-glucosamine 6-phosphate; GDP-glucose; alpha-D-Galactose 1-phosphate; Chitin; ADP-glucose; CDP-glucose; UDP-D-galacturonate; D-Mannose 1-phosphate; N-Acetyl-D-mannosamine; alpha-D-Glucose 6-phosphate; Pectin; Chitosan; UDP-L-arabinose; GDP-D-mannuronate; alpha-D-Galactose; Ferricytochrome b5; Ferrocytochrome b5; L-Fucose; UDP-N-acetylmuramate; N-Acetyl-D-galactosamine; UDP-N-acetyl-D-mannosamine; CDP-4-dehydro-6-deoxy-D-glucose; GDP-4-dehydro-6-deoxy-D-mannose; UDP-apiose; Chitobiose; CDP-abequose; UDP-L-rhamnose; GDP-L-galactose; 1,4-beta-D-Xylan; Arabinan; N-Acetylmuramate; GDP-6-deoxy-D-talose; L-Fucose 1-phosphate; GDP-6-deoxy-D-mannose; N-Glycoloyl-neuraminate; CDP-3,6-dideoxy-D-glucose; CDP-3,6-dideoxy-D-mannose; CMP-N-glycoloylneuraminate; UDP-alpha-D-galactofuranose; beta-L-Arabinose 1-phosphate; 1-Phospho-alpha-D-galacturonate; UDP-4-dehydro-6-deoxy-D-glucose; N-Acetyl-D-mannosamine 6-phosphate; CDP-4-dehydro-3,6-dideoxy-D-glucose; N-Acetyl-alpha-D-glucosamine 1-phosphate; UDP-N-acetyl-2-amino-2-deoxy-D-glucuronate; UDP-2-acetamido-4-dehydro-2,6-dideoxyglucose; UDP-2-acetamido-4-amino-2,4,6-trideoxy-alpha-D-glucose; UDP-N-acetyl-3-(1-carboxyvinyl)-D-glucosamine; D-Glucuronate 1-phosphate; D-Glucosaminide; alpha-D-Glucosamine 1-phosphate; UDP-N-acetyl-D-mannosaminouronate; N-Acetylneuraminate 9-phosphate; D-Galactosamine 6-phosphate; UDP-6-sulfoquinovose; UDP-N-acetyl-D-galactosaminuronic acid; GDP-L-gulose; UDP-L-Ara4N; UDP-L-Ara4FN; UDP-L-Ara4O; Undecaprenyl phosphate alpha-L-Ara4FN; Undecaprenyl phosphate alpha-L-Ara4N; alpha-D-Arabinopyranose 1-phosphate; N-Acetylmuramic acid 6-phosphate; GDP-D-arabinopyranose; CDP-4-dehydro-3,6-dideoxy-D-glucose epimer; CDP-ascarylose; UDP-4-keto-rhamnose; N-Acetyl-alpha-D-galactosamine 1-phosphate; UDP-L-arabinofuranose; UDP-2,3-diacetamido-2,3-dideoxy-alpha-D-glucuronate; UDP-2,3-diacetamido-2,3-dideoxy-alpha-D-mannuronate; 1,6-Anhydro-N-acetyl-beta-muramate; UDP-2-acetamido-2,6-dideoxy-beta-L-arabino-hexos-4-ulose; UDP-4-amino-4,6-dideoxy-N-acetyl-beta-L-altrosamine; UDP-2,4-bis(acetamido)-2,4,6-trideoxy-beta-L-altropyranose; 2,4-Bis(acetamido)-2,4,6-trideoxy-beta-L-altropyranose; Pseudaminic acid; CMP-pseudaminic acid; UDP-N,N'-diacetylbacillosamine; UDP-2-acetamido-3-amino-2,3-dideoxy-alpha-D-glucuronate; UDP-2-acetamido-2-deoxy-alpha-D-ribo-hex-3-uluronate; N,N'-Diacetyllegionaminate; CMP-N,N'-diacetyllegionaminate; 2,4-Diacetamido-2,4,6-trideoxy-D-mannopyranose; GDP-4-amino-4,6-dideoxy-alpha-D-mannose; GDP-4-acetamido-4,6-dideoxy-alpha-D-mannose; 3-Deoxy-D-glycero-D-galacto-non-2-ulopyranosonate; N-Acetylmuramic acid alpha-1-phosphate; 3-Deoxy-D-glycero-D-galacto-non-2-ulopyranosonate 9-phosphate; CMP-3-deoxy-D-glycero-D-galacto-non-2-ulopyranosonate; alpha-D-Galactosamine 1-phosphate

Name of this pathway: Amino sugar and nucleotide sugar metabolism - Adhaeribacter swui
KEGG pathway aswu00520
Class: Metabolism > Carbohydrate metabolism

Modules complete in this genome
* UDP-Glc biosynthesis, Glc => UDP-Glc (M00549)
* UDP-Gal biosynthesis, Gal => UDP-Gal (M00554)
* UDP-GlcA/GalA biosynthesis, UDP-Glc => UDP-GlcA => UDP-GalA (M00999)
* GDP-D-Rha4N biosynthesis, Fru-6P => GDP-D-Rha4N (M01006)
* UDP-Galf biosynthesis, UDP-Glc => UDP-Galf (M01004)
* GDP-Man biosynthesis, Fru-6P => GDP-Man (M01000)

Related pathways
* Glycolysis / Gluconeogenesis; Pentose and glucuronate interconversions; Fructose and mannose metabolism; Galactose metabolism; Ascorbate and aldarate metabolism; Starch and sucrose metabolism; Polyketide sugar unit biosynthesis; Acarbose and validamycin biosynthesis; Lipopolysaccharide biosynthesis; Peptidoglycan biosynthesis
